One subsystem of EMBL GEMs Sphingobium phenoxybenzoativorans SC 3, a genome-scale metabolic model of Sphingobium phenoxybenzoativorans SC 3: 9 reactions and 11 genes.
The model file names no subsystems; reactions are grouped by the subsystem or pathway that their identifiers have in BiGG, VMH, KEGG or MetaCyc, so a group may be only a fragment of its pathway.

- NADP+ + D-Serine ⇌ 2-Aminomalonate semialdehyde + H+ + NADPH in the cytosol. D-serine dehydrogenase, encoded by WP_070153775.1 or WP_070155652.1.
- NADP+ + L-Serine ⇌ 2-Aminomalonate semialdehyde + H+ + NADPH in the cytosol. L-serine dehydrogenase (EC 1.1.1.276), encoded by WP_070153775.1 or WP_070155652.1 or WP_070157006.1.
- ATP + (R)-Glycerate → D-Glycerate 2-phosphate + ADP + H+ in the cytosol. Glycerate kinase (EC 2.7.1.31), no gene assigned.
- 3-Phospho-D-glycerate + NAD+ → 3-Phosphohydroxypyruvate + H+ + NADH in the cytosol. Phosphoglycerate dehydrogenase (EC 1.1.1.95), encoded by WP_070153077.1 or WP_070158300.1.
- 3-Phosphohydroxypyruvate + L-Glutamate → 2-Oxoglutarate + O-Phospho-L-serine in the cytosol. Phosphoserine transaminase (EC 2.6.1.52), encoded by WP_070153080.1.
- H2O + O-Phospho-L-serine → Phosphate + L-Serine in the cytosol. Phosphoserine phosphatase (L-serine) (EC 3.1.3.3), encoded by WP_070150877.1 or WP_083276815.1.
- L-Serine + 5,6,7,8-Tetrahydrofolate ⇌ Glycine + H2O + 5,10-Methylenetetrahydrofolate in the cytosol. Glycine hydroxymethyltransferase, reversible (EC 2.1.2.1), encoded by WP_070157637.1.
- Acetyl-CoA + Glycine ⇌ L-2-Amino-3-oxobutanoate + CoA in the cytosol. Glycine C-acetyltransferase (EC 2.3.1.37), no gene assigned.
- L-Serine → Ammonium + Pyruvate in the cytosol. L-serine deaminase (EC 4.3.1.19), encoded by WP_070154875.1 or WP_070155529.1.

Genes: WP_070153775.1, WP_070155652.1, WP_070157637.1, WP_070157006.1, WP_070153077.1, WP_070158300.1, WP_070153080.1, WP_070150877.1, WP_083276815.1, WP_070154875.1, WP_070155529.1

Subsystem: Glycine and Serine Metabolism